Complex: Predicted complex MSH2-SUCLG2
Organism: Homo sapiens
Complex Portal accession: CPX-20519

Components:
MSH2 (DNA mismatch repair protein Msh2, UniProt P43246)
SUCLG2 (Succinate--CoA ligase [GDP-forming] subunit beta, mitochondrial, UniProt Q96I99)

hu.MAP: huMAP3_09199.1
Evidence: machine learning method evidence used in automatic assertion (ECO:0008004)